Pathway: Oxidative phosphorylation - Alteromonas stellipolaris R10SW13
KEGG pathway aaw00190
Organism: Alteromonas stellipolaris R10SW13 (Prokaryotes > Bacteria > other Gammaproteobacteria > Alteromonas)
Genes are placed on KEGG's reference pathway by orthology. The organism may not use every step.
Class: Metabolism > Energy metabolism

[Reactions]
* Succinate + Quinone => Fumarate + Hydroquinone. Quinone + Succinate <=> Hydroquinone + Fumarate (R02164, EC 1.3.5.1). Catalysed by succinate dehydrogenase flavoprotein subunit: sdhA (AVL56_10765); succinate dehydrogenase iron-sulfur subunit: sdhB (AVL56_10760); succinate dehydrogenase cytochrome b subunit: AVL56_10775; succinate dehydrogenase membrane anchor subunit: sdhD (AVL56_10770).

[Other genes on the map]
* AVL56_18735: pyridine nucleotide-disulfide oxidoreductase [K03885; EC 1.6.5.9]
* AVL56_03790: ubiquinol-cytochrome c reductase iron-sulfur subunit [K00411; EC 7.1.1.8]
* AVL56_03795: cytochrome B [K00412]
* AVL56_03800: cytochrome C [K00413]
* AVL56_14570: protoheme IX farnesyltransferase [K02257; EC 2.5.1.141]
* AVL56_19390: protoheme IX farnesyltransferase [K02257; EC 2.5.1.141]
* AVL56_14565: cytochrome o ubiquinol oxidase subunit IV [K02300]
* AVL56_19415: MFS transporter [K02276; EC 7.1.1.9]
* AVL56_19425: cytochrome oxidase subunit I [K02274; EC 7.1.1.9]
* AVL56_19430: cytochrome B559 subunit alpha [K02275; EC 7.1.1.9]
* AVL56_19420: cytochrome C oxidase assembly protein [K02258]
* AVL56_19395: cytochrome B [K02259; EC 1.17.99.9]
* AVL56_05275: cytochrome C oxidase Cbb3 [K00404; EC 7.1.1.9]
* AVL56_05280: peptidase S41 [K00405]
* AVL56_05285: cytochrome-c oxidase [K00407]
* AVL56_05290: cytochrome C oxidase Cbb3 [K00406]
* AVL56_14560: cytochrome o ubiquinol oxidase subunit III [K02299]
* AVL56_14555: cytochrome ubiquinol oxidase subunit I [K02298; EC 7.1.1.3]
* AVL56_14550: cytochrome ubiquinol oxidase subunit II [K02297; EC 7.1.1.3]
* AVL56_17520: cytochrome D ubiquinol oxidase subunit I [K00425; EC 7.1.1.7]
* AVL56_18540: cytochrome d terminal oxidase subunit 1 [K00425; EC 7.1.1.7]
* AVL56_17525: cytochrome BD ubiquinol oxidase subunit II [K00426; EC 7.1.1.7]
* AVL56_18535: cytochrome d ubiquinol oxidase subunit 2 [K00426; EC 7.1.1.7]
* AVL56_18530: cyd operon protein YbgT [K00424; EC 7.1.1.7]
* AVL56_19810: ATP synthase subunit alpha [K02111; EC 7.1.2.2, 7.2.2.1]
* AVL56_19800: ATP synthase subunit beta [K02112; EC 7.1.2.2, 7.2.2.1]
* AVL56_19805: F0F1 ATP synthase subunit gamma [K02115]
* AVL56_19815: ATP F0F1 synthase subunit delta [K02113]
* atpC (AVL56_19795): ATP synthase F0F1 subunit epsilon [K02114]
* AVL56_19830: ATP synthase F0F1 subunit A [K02108]
* AVL56_19820: ATP F0F1 synthase subunit B [K02109]
* AVL56_19825: ATP synthase subunit C [K02110]
* AVL56_01135: inorganic pyrophosphatase [K01507; EC 3.6.1.1]
* AVL56_04060: RNA degradosome polyphosphate kinase [K00937; EC 2.7.4.1]

[Compounds on the reference map, across all species]
H2O; ATP; NAD+; NADH; Oxygen; ADP; Orthophosphate; Diphosphate; Succinate; H+; Fumarate; Triphosphate

[Modules complete in this genome]
* Cytochrome c oxidase, cbb3-type (M00156)
* Cytochrome bd ubiquinol oxidase (M00153)
* Succinate dehydrogenase, prokaryotes (M00149)
* Cytochrome bc1 complex respiratory unit (M00151)
* Cytochrome c oxidase, prokaryotes (M00155)
* Cytochrome o ubiquinol oxidase (M00417)
* F-type ATPase, prokaryotes and chloroplasts (M00157)
